A KEGG organism pathway
Organism: Dyella telluris (Prokaryotes > Bacteria > other Gammaproteobacteria > Dyella)
The steps and any description are KEGG's general ones. This genome's genes are matched to them by orthology.

Reaction sequence 1:
1) Acetyl-CoA + Oxaloacetate <=> Citrate. Citrate + CoA <=> Acetyl-CoA + H2O + Oxaloacetate (R00351, EC 2.3.3.1, 2.3.3.5). Catalysed by citrate synthase: H8F01_12710; 2-methylcitrate synthase: prpC (H8F01_02225).
2) Citrate <=> cis-Aconitate. Citrate <=> cis-Aconitate + H2O (R01325, EC 4.2.1.3). Catalysed by aconitate hydratase: acnA (H8F01_18480); aconitate hydratase 2 / 2-methylisocitrate dehydratase: H8F01_18485.
3) cis-Aconitate <=> Isocitrate. Isocitrate <=> cis-Aconitate + H2O (R01900, EC 4.2.1.3). Catalysed by aconitate hydratase: acnA; aconitate hydratase 2 / 2-methylisocitrate dehydratase: H8F01_18485.
4) Isocitrate => Glyoxylate. Isocitrate <=> Succinate + Glyoxylate (R00479, EC 4.1.3.1). Catalysed by isocitrate/methylisocitrate lyase: aceA (H8F01_09090).
5) Acetyl-CoA + Glyoxylate <=> (S)-Malate. (S)-Malate + CoA <=> Acetyl-CoA + H2O + Glyoxylate (R00472, EC 2.3.3.9). Catalysed by malate synthase: H8F01_09085.
6) (S)-Malate <=> Oxaloacetate. (S)-Malate + NAD+ <=> Oxaloacetate + NADH + H+ (R00342, EC 1.1.1.37). Catalysed by malate dehydrogenase: H8F01_02250.

Further reactions:
  Acetyl-CoA => Acetoacetyl-CoA. 2 Acetyl-CoA <=> CoA + Acetoacetyl-CoA (R00238, EC 2.3.1.9). Catalysed by acetyl-CoA C-acetyltransferase: H8F01_10475, H8F01_16310, H8F01_19185.
  Acetoacetyl-CoA => (R)-3-Hydroxybutanoyl-CoA. (R)-3-Hydroxybutanoyl-CoA + NADP+ <=> Acetoacetyl-CoA + NADPH + H+ (R01977, EC 1.1.1.36). Catalysed by acetoacetyl-CoA reductase: phbB (H8F01_04140), phbB (H8F01_17265).
  2-Phosphoglycolate => Glycolate. 2-Phosphoglycolate + H2O <=> Glycolate + Orthophosphate (R01334, EC 3.1.3.18). Catalysed by phosphoglycolate phosphatase: H8F01_06405, H8F01_19470.
  Glycolate + Oxygen <=> Glyoxylate + Hydrogen peroxide (R00475, EC 1.1.3.15). Catalysed by glycolate dehydrogenase iron-sulfur subunit: H8F01_12520.
  Hydrogen peroxide => Oxygen. 2 Hydrogen peroxide <=> Oxygen + 2 H2O (R00009, EC 1.11.1.6). Catalysed by catalase: H8F01_01370.
  Glycine => L-Serine. 5,10-Methylenetetrahydrofolate + Glycine + H2O <=> Tetrahydrofolate + L-Serine (R00945, EC 2.1.2.1). Catalysed by glycine hydroxymethyltransferase: H8F01_05825.
  Hydroxypyruvate => D-Glycerate. D-Glycerate + NAD+ <=> Hydroxypyruvate + NADH + H+ (R01388, EC 1.1.1.81). Catalysed by glyoxylate/hydroxypyruvate/2-ketogluconate reductase: H8F01_01715.
  Hydroxypyruvate => D-Glycerate. D-Glycerate + NADP+ <=> Hydroxypyruvate + NADPH + H+ (R01392, EC 1.1.1.79, 1.1.1.81). Catalysed by glyoxylate/hydroxypyruvate/2-ketogluconate reductase: H8F01_01715.
  D-Glycerate => 3-Phospho-D-glycerate. ATP + D-Glycerate <=> ADP + 3-Phospho-D-glycerate (R01514, EC 2.7.1.31). Catalysed by D-glycerate 3-kinase: H8F01_05575.
  Glycine => Ammonia. Glycine + Tetrahydrofolate + NAD+ <=> 5,10-Methylenetetrahydrofolate + Ammonia + CO2 + NADH + H+ (R01221, EC 1.4.1.27). Catalysed by glycine cleavage system P protein (glycine dehydrogenase): gcvP (H8F01_02060); dihydrolipoyl dehydrogenase: lpdA (H8F01_12285), lpdA (H8F01_17745); glycine cleavage system T protein (aminomethyltransferase): gcvT (H8F01_06195); glycine cleavage system H protein: gcvH (H8F01_06190).
  Glycine + Glyoxylate => D-erythro-3-Hydroxyaspartate. D-erythro-3-Hydroxyaspartate <=> Glycine + Glyoxylate (R09718, EC 4.1.3.41). Catalysed by 3-hydroxy-D-aspartate aldolase: H8F01_09325.
  Formate <=> CO2. Formate + NAD+ <=> H+ + CO2 + NADH (R00519, EC 1.17.1.9). Catalysed by formate dehydrogenase major subunit: fdnG (H8F01_16630); formate dehydrogenase iron-sulfur subunit: fdxH (H8F01_16635); formate dehydrogenase subunit gamma: H8F01_16640.
  Glycolate <=> Glyoxylate. Glycolate + NADP+ <=> Glyoxylate + NADPH + H+ (R00465, EC 1.1.1.79). Catalysed by glyoxylate/hydroxypyruvate/2-ketogluconate reductase: H8F01_01715.
  Glycolate => Glyoxylate. Glycolate + Acceptor <=> Glyoxylate + Reduced acceptor (R00476, EC 1.1.99.14). Catalysed by glycolate dehydrogenase iron-sulfur subunit: H8F01_12520.
  L-Glutamate => L-Glutamine. ATP + L-Glutamate + Ammonia <=> ADP + Orthophosphate + L-Glutamine (R00253, EC 6.3.1.2). Catalysed by glutamine synthetase: glnA (H8F01_10285).
  Hydroxypyruvate <=> 2-Hydroxy-3-oxopropanoate (R01394, EC 5.3.1.22). Catalysed by hydroxypyruvate isomerase: H8F01_20935.
  Acetate => Acetyl-CoA. ATP + Acetate + CoA <=> AMP + Diphosphate + Acetyl-CoA (R00235, EC 6.2.1.1). Catalysed by acetyl-CoA synthetase: acs (H8F01_10060).
  4-Hydroxy-2-oxoglutarate <=> Pyruvate + Glyoxylate (R00470, EC 4.1.3.42). Catalysed by 2-dehydro-3-deoxyphosphogluconate aldolase / (4S)-4-hydroxy-2-oxoglutarate aldolase: eda (H8F01_09650).
  N-Formylderivatives => Formate. N-Formyl-L-glutamate + H2O <=> Formate + L-Glutamate (R00525, EC 3.5.1.68). Catalysed by N-formylglutamate deformylase: hutG (H8F01_15790).
  N-Formylderivatives => Formate. 10-Formyltetrahydrofolate + H2O <=> Formate + Tetrahydrofolate (R00944, EC 3.5.1.10). Catalysed by formyltetrahydrofolate deformylase: purU (H8F01_15890).

Compounds on the reference map, across all species:
Oxygen; CO2; Ammonia; Pyruvate; Acetyl-CoA; L-Glutamate; 2-Oxoglutarate; Hydrogen peroxide; Acetate; Oxaloacetate; Glycine; Succinate; Glyoxylate; Formate; L-Glutamine; L-Serine; Succinyl-CoA; Propanoyl-CoA; Glycerone phosphate; Butanoyl-CoA; (S)-Malate; Citrate; Glycolate; Hydroxypyruvate; 3-Phospho-D-glycerate; Oxalate; D-Glycerate; Glycolaldehyde; Isocitrate; Oxalyl-CoA; Acetoacetyl-CoA; cis-Aconitate; meso-Tartaric acid; 2-Phospho-D-glycerate; (S)-Methylmalonyl-CoA; Formyl-CoA; Crotonoyl-CoA; Pentanoyl-CoA; (R,R)-Tartaric acid; Dihydroxyfumarate; 2-Phosphoglycolate; 4-Hydroxy-2-oxoglutarate; 2-Hydroxy-3-oxopropanoate; D-Ribulose 1,5-bisphosphate; (R)-Methylmalonyl-CoA; Ethylene glycol; Mesaconate; 3-Ethylmalate; 3-Oxalomalate; 3-Propylmalate; Formyl phosphate; 2-Hydroxy-3-oxoadipate; 2-Hydroxy-3-oxosuccinate; trans-2,3-Epoxysuccinate; (R)-3-Hydroxybutanoyl-CoA; L-threo-3-Methylaspartate; L-Malyl-CoA; L-erythro-3-Methylmalyl-CoA; 2-Methylfumaryl-CoA; N-Formylderivatives; (2S)-Ethylmalonyl-CoA; (2S)-Methylsuccinyl-CoA; (2R)-Ethylmalonyl-CoA; D-Ribulose 1-phosphate

This pathway is Glyoxylate and dicarboxylate metabolism - Dyella telluris.
KEGG pathway dtl00630
Class: Metabolism > Carbohydrate metabolism

Modules complete in this genome:
  Glyoxylate cycle (M00012)
  Glycine cleavage system (M00621)

Related pathways:
  Glycolysis / Gluconeogenesis; Citrate cycle (TCA cycle); Pentose phosphate pathway; Ascorbate and aldarate metabolism; Fatty acid degradation; Purine metabolism; Alanine, aspartate and glutamate metabolism; Glycine, serine and threonine metabolism; Pyruvate metabolism; Carbon fixation by Calvin cycle; Vitamin B6 metabolism; Nitrogen metabolism
